# AMPK signaling pathway - Arvicanthis niloticus (African grass rat)
KEGG pathway anu04152
Organism: Arvicanthis niloticus (African grass rat) (Eukaryotes > Animals > Mammals > Rodents)
Projected from a reference pathway through KEGG orthologs, so not all of it need apply to this organism.
Class: Environmental Information Processing > Signal transduction

AMP-activated protein kinase (AMPK) is a serine threonine kinase that is highly conserved through evolution. AMPK system acts as a sensor of cellular energy status. It is activated by increases in the cellular AMP:ATP ratio caused by metabolic stresses that either interfere with ATP production (eg, deprivation for glucose or oxygen) or that accelerate ATP consumption (eg, muscle contraction). Several upstream kinases, including liver kinase B1 (LKB1), calcium/calmodulin kinase kinase-beta (CaMKK beta), and TGF-beta-activated kinase-1 (TAK-1), can activate AMPK by phosphorylating a threonine residue on its catalytic alpha-subunit. Once activated, AMPK leads to a concomitant inhibition of energy-consuming biosynthetic pathways, such as protein, fatty acid and glycogen synthesis, and activation of ATP-producing catabolic pathways, such as fatty acid oxidation and glycolysis.

## Interactions and regulation (reference wiring, genes placed by orthology)
- Key: -> activation, -| inhibition, => induced expression, =| repressed expression, --- binding, -+- dissociation, ..> indirect effect, -/- lost interaction, ... state change.
- beta-D-Fructose 2,6-bisphosphate -> Pfkp/Pfkm/Pfkl
- beta-D-Fructose 2,6-bisphosphate -| Fbp1/Fbp2
- Hnf4a => G6pc2/G6pc3/G6pc1; Pck1/Pck2
- Lep -> Lepr
- Map3k7 -> Prkaa2 group (Prkaa2, Prkaa1, Prkab1, Prkab2, Prkag3, Prkag1, Prkag2) (phosphorylation)
- Prkaa2 group -| Elavl1
- Prkaa2 group -> Pfkfb1 group (Pfkfb1, Pfkfb2, Pfkfb3, Pfkfb4, 117717084 [PFKFB1]); Eef2k; Ppargc1a; Mlycd; the complex of Tsc1 + Tsc2 (phosphorylation)
- Prkaa2 group -| Crtc2; Gys1/Gys2; Lipe; Hmgcr; Acacb; Acaca; Mtor/Rptor/Akt1s1; Tbc1d1; Cftr (phosphorylation)
- Prkaa2 group -> Cd36 (indirect effect)
- Prkaa2 group -| Srebf1 (indirect effect)
- Crtc2 => Pck1/Pck2; Ppargc1a
- Eef2k -| Eef2
- Elavl1 -> Ccnd1; Ccna2/Ccna1
- Ppargc1a ... Ppargc1a
- Ppargc1a => Slc2a4
- Tbc1d1 -| Rab2a group (Rab2a, Rab8a, Rab10, Rab11b, Rab14)
- Rab2a group -> Slc2a4
- Srebf1 => Fasn; Acaca; 117696595 [SCD] group (117696595 [SCD], 117702269 [SCD], 117702270 [SCD], 117705777 [SCD], 117710114 [SCD], 117716910 [SCD])
- the complex of Tsc1 + Tsc2 -| Rheb/117694570 [RHEB]/117694603 [RHEB]
- Rheb/117694570 [RHEB]/117694603 [RHEB] -> Mtor/Rptor/Akt1s1
- Mtor/Rptor/Akt1s1 -> Rps6kb1/Rps6kb2; Pparg
- Mtor/Rptor/Akt1s1 -| Eif4ebp1; Ulk1
- Creb1 group (Creb1, Creb3l3, Creb3l1, Creb3l4, Creb3, Creb3l2, Creb5) --- Crtc2
- Adipoq -> Adipor2/Adipor1
- Adipor2/Adipor1 -> Calcium cation (indirect effect)
- Calcium cation -> Camkk2
- Camkk2 -> Prkaa2 group (phosphorylation)
- Adra1a -> Prkaa2 group (indirect effect)
- the complex of Strada/Stradb + Cab39l/Cab39 + Stk11 -> Prkaa2 group (phosphorylation)
- NAD+ -> Sirt1
- Foxo1/Foxo3 ... Foxo1/Foxo3
- Cidea -| Prkaa2 group
- Malonyl-CoA -| Cpt1a/Cpt1b/Cpt1c
- Igf1 -> Igf1r
- Igf1r -> Irs1 group (Irs1, Irs2, Irs4, 143437962 [IRS3])
- Irs1 group -> Pik3cb group (Pik3cb, Pik3ca, Pik3cd, Pik3r3, Pik3r2, Pik3r1)
- Pik3cb group -> Phosphatidylinositol-3,4,5-trisphosphate
- Phosphatidylinositol-3,4,5-trisphosphate -> Pdpk1
- Pdpk1 -> Akt1/Akt2/Akt3 (phosphorylation)
- Akt1/Akt2/Akt3 -| the complex of Tsc1 + Tsc2
- Ins/117723507 [INS] -> Insr
- Insr -> Irs1 group

## Genes
- Hmgcr (143440420): 3-hydroxy-3-methylglutaryl-Coenzyme A reductase isoform X1 [K00021; EC 1.1.1.34]
- 117696595: acyl-CoA desaturase 4 [K00507; EC 1.14.19.1]
- 117702269: acyl-CoA desaturase 2-like [K00507; EC 1.14.19.1]
- 117702270: acyl-CoA desaturase 4-like [K00507; EC 1.14.19.1]
- 117705777: acyl-CoA desaturase 2 [K00507; EC 1.14.19.1]
- 117710114: acyl-CoA desaturase 1-like [K00507; EC 1.14.19.1]
- 117716910: acyl-CoA desaturase 3 [K00507; EC 1.14.19.1]
- Fasn (117710072): fatty acid synthase [K00665; EC 2.3.1.85]
- Gys1 (117714877): glycogen [starch] synthase, muscle [K00693; EC 2.4.1.11]
- Gys2 (117715222): glycogen [starch] synthase, liver [K00693; EC 2.4.1.11]
- Pfkp (117713608): ATP-dependent 6-phosphofructokinase, platelet type isoform X1 [K00850; EC 2.7.1.11]
- Pfkm (117719354): ATP-dependent 6-phosphofructokinase, muscle type [K00850; EC 2.7.1.11]
- Pfkl (117724408): ATP-dependent 6-phosphofructokinase, liver type [K00850; EC 2.7.1.11]
- Pik3cb (117693421): phosphatidylinositol 4,5-bisphosphate 3-kinase catalytic subunit beta isoform [K00922; EC 2.7.1.153]
- Pik3ca (117706649): phosphatidylinositol 4,5-bisphosphate 3-kinase catalytic subunit alpha isoform [K00922; EC 2.7.1.153]
- Pik3cd (117708986): phosphatidylinositol 4,5-bisphosphate 3-kinase catalytic subunit delta isoform isoform X1 [K00922; EC 2.7.1.153]
- G6pc2 (117704199): glucose-6-phosphatase 2 [K01084; EC 3.1.3.9]
- G6pc3 (117709844): glucose-6-phosphatase 3 [K01084; EC 3.1.3.9]
- G6pc1 (117711869): glucose-6-phosphatase catalytic subunit 1 [K01084; EC 3.1.3.9]
- Pfkfb3 (117713715): 6-phosphofructo-2-kinase/fructose-2,6-bisphosphatase 3 isoform X3 [K01103; EC 2.7.1.105, 3.1.3.46]
- Mlycd (117723417): malonyl-CoA decarboxylase, mitochondrial [K01578; EC 4.1.1.9]
- Pck1 (117703545): phosphoenolpyruvate carboxykinase, cytosolic [GTP] [K01596; EC 4.1.1.32]
- Pck2 (117706152): phosphoenolpyruvate carboxykinase [GTP], mitochondrial [K01596; EC 4.1.1.32]
- Acacb (117698256): acetyl-CoA carboxylase 2 [K01946; EC 6.4.1.2, 6.3.4.14, 2.1.3.15]
- Acacb (143437588): acetyl-CoA carboxylase 2 isoform X1 [K01946; EC 6.4.1.2, 6.3.4.14, 2.1.3.15]
- Pik3r3 (117708961): phosphatidylinositol 3-kinase regulatory subunit gamma isoform X1 [K02649]
- Pik3r2 (117721973): phosphatidylinositol 3-kinase regulatory subunit beta isoform X1 [K02649]
- Pik3r1 (117723761): phosphatidylinositol 3-kinase regulatory subunit alpha isoform X2 [K02649]
- Eef2 (117696502): elongation factor 2 [K03234]
- Eef2 (143435796): elongation factor 2 [K03234]
- Ppp2r1b (117699505): serine/threonine-protein phosphatase 2A 65 kDa regulatory subunit A beta isoform isoform X1 [K03456]
- Ppp2r1a (117700879): serine/threonine-protein phosphatase 2A 65 kDa regulatory subunit A alpha isoform [K03456]
- Ppp2r1b (143439183): serine/threonine-protein phosphatase 2A regulatory subunit A [K03456]
- Ppp2r1a (143440954): serine/threonine-protein phosphatase 2A regulatory subunit A [K03456]
- Fbp1 (117713746): fructose-1,6-bisphosphatase 1 isoform X1 [K03841; EC 3.1.3.11]
- Fbp2 (117713747): fructose-1,6-bisphosphatase isozyme 2 [K03841; EC 3.1.3.11]
- Adra1a (117705452): alpha-1A adrenergic receptor isoform X1 [K04135]
- Ppp2r2a (117705373): serine/threonine-protein phosphatase 2A 55 kDa regulatory subunit B alpha isoform isoform X1 [K04354]
- Ppp2r2d (117710161): serine/threonine-protein phosphatase 2A 55 kDa regulatory subunit B delta isoform isoform X1 [K04354]
- Ppp2r2c (117712931): protein phosphatase 2, regulatory subunit B, gamma [K04354]
- Ppp2r2b (117719763): serine/threonine-protein phosphatase 2A 55 kDa regulatory subunit B beta isoform isoform X1 [K04354]
- Ppp2ca (117709998): serine/threonine-protein phosphatase 2A catalytic subunit alpha isoform [K04382; EC 3.1.3.16]
- Ppp2cb (117721629): serine/threonine-protein phosphatase 2A catalytic subunit beta isoform [K04382; EC 3.1.3.16]
- Map3k7 (117698575): mitogen-activated protein kinase kinase kinase 7 isoform X1 [K04427; EC 2.7.11.25]
- Map3k7 (143438461): mitogen-activated protein kinase kinase kinase 7 isoform X1 [K04427; EC 2.7.11.25]
- Akt1 (117697536): RAC-alpha serine/threonine-protein kinase isoform X1 [K04456; EC 2.7.11.1]
- Akt2 (117706636): RAC-beta serine/threonine-protein kinase isoform X1 [K04456; EC 2.7.11.1]
- Akt3 (117721481): RAC-gamma serine/threonine-protein kinase isoform X1 [K04456; EC 2.7.11.1]
- Akt1 (143436721): RAC-alpha serine/threonine-protein kinase [K04456; EC 2.7.11.1]
- Ccnd1 (117711496): G1/S-specific cyclin-D1 isoform X1 [K04503]
- Ins (117722990): insulin [K04526]
- 117723507: insulin [K04526]
- Insr (117697878): insulin receptor isoform X1 [K04527; EC 2.7.10.1]
- Insr (143438176): insulin receptor isoform X1 [K04527; EC 2.7.10.1]
- Rps6kb1 (117710017): ribosomal protein S6 kinase beta-1 isoform X1 [K04688; EC 2.7.11.1]
- Rps6kb2 (117714029): ribosomal protein S6 kinase beta-2 isoform X1 [K04688; EC 2.7.11.1]
- Cftr (117720697): cystic fibrosis transmembrane conductance regulator [K05031; EC 5.6.1.6]
- Lepr (117709467): leptin receptor isoform X1 [K05062]
- Igf1r (117715978): insulin-like growth factor 1 receptor [K05087; EC 2.7.10.1]
- Lep (117720382): leptin [K05424]
- Igf1 (117696437): insulin-like growth factor I isoform X1 [K05459]
- Igf1 (143436043): insulin-like growth factor 1 [K05459]
- Creb1 (117705049): cyclic AMP-responsive element-binding protein 1 isoform X1 [K05870]
- Cd36 (117720312): platelet glycoprotein 4 [K06259]
- Pdpk1 (117710000): 3-phosphoinositide-dependent protein kinase 1 isoform X2 [K06276; EC 2.7.11.1]
- Ccna2 (117706717): cyclin-A2 [K06627]
- Ccna1 (117707276): cyclin-A1 [K06627]
- Irs2 (117721708): insulin receptor substrate 2 [K07187]
- Lipe (117720546): hormone-sensitive lipase isoform X2 [K07188; EC 3.1.1.79]
- Slc2a4 (117711148): solute carrier family 2, facilitated glucose transporter member 4 [K07191]
- Srebf1 (117711604): sterol regulatory element-binding protein 1 isoform X1 [K07197]
- Prkaa2 (117708512): 5'-AMP-activated protein kinase catalytic subunit alpha-2 isoform X1 [K07198; EC 2.7.11.31]
- Prkaa1 (117723868): 5'-AMP-activated protein kinase catalytic subunit alpha-1 isoform X1 [K07198; EC 2.7.11.31]
- Prkab1 (117698037): 5'-AMP-activated protein kinase subunit beta-1 [K07199]
- Prkab2 (117707094): 5'-AMP-activated protein kinase subunit beta-2 isoform X1 [K07199]
- Prkab1 (143437643): 5'-AMP-activated protein kinase subunit beta-1 [K07199]
- Prkag3 (117705444): 5'-AMP-activated protein kinase subunit gamma-3 isoform X2 [K07200]
- Prkag1 (117719091): 5'-AMP-activated protein kinase subunit gamma-1 isoform X1 [K07200]
- Prkag2 (117720702): 5'-AMP-activated protein kinase subunit gamma-2 isoform X1 [K07200]
- Foxo1 (117706979): forkhead box protein O1 [K07201]
- Ppargc1a (117712664): peroxisome proliferator-activated receptor gamma coactivator 1-alpha isoform X2 [K07202]
- Mtor (117709409): serine/threonine-protein kinase mTOR [K07203; EC 2.7.11.1]
- Rptor (117710599): regulatory-associated protein of mTOR isoform X1 [K07204]
- Eif4ebp1 (117721241): eukaryotic translation initiation factor 4E-binding protein 1 [K07205]
- Tsc1 (117703026): hamartin isoform X1 [K07206]
- Tsc2 (117710404): tuberin isoform X1 [K07207]
- 117694570: Ras homolog enriched in brain [K07208]
- 117694603: Ras homolog enriched in brain [K07208]
- Rheb (117720863): GTP-binding protein Rheb [K07208]
- Hnf4a (117704488): hepatocyte nuclear factor 4-alpha isoform X2 [K07292]
- Adipoq (117717892): adiponectin [K07296]
- Adipor2 (117714913): adiponectin receptor protein 2 [K07297]
- Adipor1 (117716091): adiponectin receptor protein 1 [K07297]
- Stk11 (117696120): serine/threonine-protein kinase STK11 isoform X1 [K07298; EC 2.7.11.1]
- Stk11 (143435862): serine/threonine-protein kinase STK11 isoform X1 [K07298; EC 2.7.11.1]
- Camkk2 (117697635): calcium/calmodulin-dependent protein kinase kinase 2 isoform X1 [K07359; EC 2.7.11.17]
- Camkk2 (143437747): calcium/calmodulin-dependent protein kinase kinase 2 isoform X1 [K07359; EC 2.7.11.17]
- Rab2a (143438557): ras-related protein Rab-2A isoform X1 [K07877]
- Rab14 (117703347): ras-related protein Rab-14 [K07881]
- Rab8a (117721534): ras-related protein Rab-8A [K07901]
- Rab10 (117716906): ras-related protein Rab-10 [K07903]
- Rab11b (117696329): Ras-related protein Rab-11B [K07905]
- Rab11b (143435964): ras-related protein Rab-11B [K07905]
- Strada (117711198): STE20-related kinase adapter protein alpha isoform X1 [K08271]
- Cab39l (117706099): calcium binding protein 39 [K08272]
- Cab39 (117722315): calcium binding protein 39 [K08272]
- Eef2k (117717789): eukaryotic elongation factor 2 kinase isoform X1 [K08292; EC 2.7.11.20]
- Pparg (117715534): peroxisome proliferator-activated receptor gamma isoform X1 [K08530]
- Cpt1a (117704625): carnitine O-palmitoyltransferase 1, liver isoform isoform X1 [K08765; EC 2.3.1.21]
- Creb5 (117720600): cyclic AMP-responsive element-binding protein 5 isoform X1 [K09047]
- Creb3l3 (117696466): cyclic AMP-responsive element-binding protein 3-like protein 3 [K09048]
- Creb3l1 (117704442): cyclic AMP-responsive element-binding protein 3-like protein 1 [K09048]
- Creb3l4 (117707799): cyclic AMP-responsive element-binding protein 3-like protein 4 isoform X1 [K09048]
- Creb3 (117709015): cyclic AMP-responsive element-binding protein 3 [K09048]
- Creb3l2 (117720532): cyclic AMP-responsive element-binding protein 3-like protein 2 isoform X1 [K09048]
- Creb3l3 (143435805): cyclic AMP-responsive element-binding protein 3-like protein 3 [K09048]
- Foxo3 (117724341): forkhead box protein O3 [K09408]
- Acaca (117709906): acetyl-CoA carboxylase 1 isoform X1 [K11262; EC 6.4.1.2, 6.3.4.14, 2.1.3.15]
- Sirt1 (117724644): NAD-dependent protein deacetylase sirtuin-1 [K11411; EC 2.3.1.286]
- Ppp2r3a (117693399): serine/threonine-protein phosphatase 2A regulatory subunit B'' subunit alpha isoform X1 [K11583]
- Ppp2r3b (117699466): serine/threonine-protein phosphatase 2A regulatory subunit B'' subunit beta isoform X1 [K11583]
- Ppp2r3c (117716880): serine/threonine-protein phosphatase 2A regulatory subunit B'' subunit gamma [K11583]
- Ppp2r5e (117697124): LOW QUALITY PROTEIN: serine/threonine-protein phosphatase 2A 56 kDa regulatory subunit epsilon isoform [K11584]
- Ppp2r5c (117697356): serine/threonine-protein phosphatase 2A 56 kDa regulatory subunit gamma isoform isoform X1 [K11584]
- Ppp2r5b (117711068): serine/threonine-protein phosphatase 2A 56 kDa regulatory subunit beta isoform [K11584]
- 117712739: LOW QUALITY PROTEIN: serine/threonine-protein phosphatase 2A 56 kDa regulatory subunit gamma isoform-like [K11584]
- Ppp2r5a (117715951): serine/threonine-protein phosphatase 2A 56 kDa regulatory subunit alpha isoform [K11584]
- Ppp2r5d (117722325): serine/threonine-protein phosphatase 2A 56 kDa regulatory subunit delta isoform isoform X1 [K11584]
- Ppp2r5c (143436769): serine/threonine-protein phosphatase 2A regulatory subunit B' [K11584]
- Ppp2r5e (143437093): serine/threonine-protein phosphatase 2A regulatory subunit B' [K11584]
- Elavl1 (143438138): ELAV-like protein 1 [K13088]
- Irs1 (117722352): insulin receptor substrate 1 [K16172]
- Akt1s1 (117703636): proline-rich AKT1 substrate 1 isoform X1 [K16184]
- Crtc2 (117706666): CREB-regulated transcription coactivator 2 isoform X1 [K16333]
- 143437962: insulin receptor substrate 3 [K17445]
- Irs4 (117695265): insulin receptor substrate 4 [K17446]
- Stradb (117705519): STE20-related kinase adapter protein beta [K17532]
- Tbc1d1 (117712760): TBC1 domain family member 1 isoform X1 [K18341]
- Pfkfb1 (117694333): 6-phosphofructo-2-kinase/fructose-2, 6-bisphosphatase 1 isoform X1 [K19028; EC 2.7.1.105, 3.1.3.46]
- 117717084: 6-phosphofructo-2-kinase/fructose-2, 6-bisphosphatase 1-like isoform X1 [K19028; EC 2.7.1.105, 3.1.3.46]
- Pfkfb2 (117716074): 6-phosphofructo-2-kinase/fructose-2, 6-bisphosphatase 2 isoform X1 [K19029; EC 2.7.1.105, 3.1.3.46]
- Pfkfb4 (117693362): 6-phosphofructo-2-kinase/fructose-2,6-bisphosphatase 4 isoform X1 [K19030; EC 2.7.1.105, 3.1.3.46]
- Cpt1b (117718598): carnitine O-palmitoyltransferase 1, muscle isoform [K19523; EC 2.3.1.21]
- Cpt1c (117719424): carnitine O-palmitoyltransferase 1, brain isoform isoform X1 [K19524; EC 2.3.1.21]
- Ulk1 (117697702): serine/threonine-protein kinase ULK1 isoform X1 [K21357; EC 2.7.11.1]
- Ulk1 (143437542): serine/threonine-protein kinase ULK1 isoform X1 [K21357; EC 2.7.11.1]
- Cidea (117719921): cell death activator CIDE-A [K25893]
